# Terpenoid backbone biosynthesis - Desulfovibrio desulfuricans ATCC 27774
KEGG pathway dds00900
Organism: Desulfovibrio desulfuricans ATCC 27774 (Prokaryotes > Bacteria > Thermodesulfobacteriota > Desulfovibrio)
Genes are placed on KEGG's reference pathway by orthology. The organism may not use every step.
Class: Metabolism > Metabolism of terpenoids and polyketides

Terpenoids, also known as isoprenoids, are a large class of natural products consisting of isoprene (C5) units. There are two biosynthetic pathways, the mevalonate pathway and the non-mevalonate pathway or the MEP/DOXP pathway, for the terpenoid building blocks: isopentenyl diphosphate (IPP) and dimethylallyl diphosphate (DMAPP). The action of prenyltransferases then generates higher-order building blocks: geranyl diphosphate (GPP), farsenyl diphosphate (FPP), and geranylgeranyl diphosphate (GGPP), which are the precursors of monoterpenoids (C10), sesquiterpenoids (C15), and diterpenoids (C20), respectively. Condensation of these building blocks gives rise to the precursors of sterols (C30) and carotenoids (C40). The MEP/DOXP pathway is absent in higher animals and fungi, but in green plants the MEP/DOXP and mevalonate pathways co-exist in separate cellular compartments. The MEP/DOXP pathway, operating in the plastids, is responsible for the formation of essential oil monoterpenes and linalyl acetate, some sesquiterpenes, diterpenes, and carotenoids and phytol. The mevalonate pathway, operating in the cytosol, gives rise to triterpenes, sterols, and most sesquiterpenes.

C5 isoprenoid biosynthesis, non-mevalonate pathway (module M00096, complete in this genome):
1. D-Glyceraldehyde 3-phosphate + Pyruvate <=> 1-Deoxy-D-xylulose 5-phosphate. Pyruvate + D-Glyceraldehyde 3-phosphate <=> 1-Deoxy-D-xylulose 5-phosphate + CO2 (R05636, EC 2.2.1.7). Catalysed by 1-deoxy-D-xylulose-5-phosphate synthase: Ddes_0956.
2. 1-Deoxy-D-xylulose 5-phosphate => 2-C-Methyl-D-erythritol 4-phosphate. 2-C-Methyl-D-erythritol 4-phosphate + NADP+ <=> 1-Deoxy-D-xylulose 5-phosphate + NADPH + H+ (R05688, EC 1.1.1.267). Catalysed by 1-deoxy-D-xylulose-5-phosphate reductoisomerase: Ddes_0516.
3. 2-C-Methyl-D-erythritol 4-phosphate => 4-(Cytidine 5'-diphospho)-2-C-methyl-D-erythritol. 2-C-Methyl-D-erythritol 4-phosphate + CTP <=> 4-(Cytidine 5'-diphospho)-2-C-methyl-D-erythritol + Diphosphate (R05633, EC 2.7.7.60). Catalysed by 2-C-methyl-D-erythritol 4-phosphate cytidylyltransferase / 2-C-methyl-D-erythritol 2,4-cyclodiphosphate synthase: Ddes_1252.
4. 4-(Cytidine 5'-diphospho)-2-C-methyl-D-erythritol => 2-Phospho-4-(cytidine 5'-diphospho)-2-C-methyl-D-erythritol. 4-(Cytidine 5'-diphospho)-2-C-methyl-D-erythritol + ATP <=> 2-Phospho-4-(cytidine 5'-diphospho)-2-C-methyl-D-erythritol + ADP (R05634, EC 2.7.1.148). Catalysed by 4-diphosphocytidyl-2-C-methyl-D-erythritol kinase: Ddes_1450.
5. 2-Phospho-4-(cytidine 5'-diphospho)-2-C-methyl-D-erythritol => 2-C-Methyl-D-erythritol 2,4-cyclodiphosphate. 2-Phospho-4-(cytidine 5'-diphospho)-2-C-methyl-D-erythritol <=> 2-C-Methyl-D-erythritol 2,4-cyclodiphosphate + CMP (R05637, EC 4.6.1.12). Catalysed by 2-C-methyl-D-erythritol 4-phosphate cytidylyltransferase / 2-C-methyl-D-erythritol 2,4-cyclodiphosphate synthase: Ddes_1252.
6. 2-C-Methyl-D-erythritol 2,4-cyclodiphosphate => 1-Hydroxy-2-methyl-2-butenyl 4-diphosphate. 2-C-Methyl-D-erythritol 2,4-cyclodiphosphate + 2 Reduced ferredoxin <=> 1-Hydroxy-2-methyl-2-butenyl 4-diphosphate + H2O + 2 Oxidized ferredoxin (R08689, EC 1.17.7.1). Catalysed by (E)-4-hydroxy-3-methylbut-2-enyl-diphosphate synthase: Ddes_0950. Alternatively: 1-Hydroxy-2-methyl-2-butenyl 4-diphosphate + H2O + Oxidized flavodoxin <=> 2-C-Methyl-D-erythritol 2,4-cyclodiphosphate + Reduced flavodoxin (R10859, EC 1.17.7.3). Catalysed by (E)-4-hydroxy-3-methylbut-2-enyl-diphosphate synthase: Ddes_0950.
7. 1-Hydroxy-2-methyl-2-butenyl 4-diphosphate => Isopentenyl diphosphate. 1-Hydroxy-2-methyl-2-butenyl 4-diphosphate + 2 Reduced ferredoxin + 2 H+ <=> Isopentenyl diphosphate + 2 Oxidized ferredoxin + H2O (R05884, EC 1.17.7.4). Catalysed by 4-hydroxy-3-methylbut-2-en-1-yl diphosphate reductase: Ddes_2083.
8. Isopentenyl diphosphate <=> Dimethylallyl diphosphate (R01123, EC 5.3.3.2). Catalysed by isopentenyl-diphosphate Delta-isomerase: Ddes_1174.

C10-C20 isoprenoid biosynthesis, bacteria (module M00364, complete in this genome):
1. Dimethylallyl diphosphate + Isopentenyl diphosphate => Geranyl diphosphate. Dimethylallyl diphosphate + Isopentenyl diphosphate <=> Diphosphate + Geranyl diphosphate (R01658, EC 2.5.1.1). Catalysed by geranylgeranyl diphosphate synthase, type II: Ddes_0955.
2. Geranyl diphosphate + Isopentenyl diphosphate => trans,trans-Farnesyl diphosphate. Geranyl diphosphate + Isopentenyl diphosphate <=> Diphosphate + trans,trans-Farnesyl diphosphate (R02003, EC 2.5.1.10). Catalysed by geranylgeranyl diphosphate synthase, type II: Ddes_0955.
3. trans,trans-Farnesyl diphosphate + Isopentenyl diphosphate => Geranylgeranyl diphosphate. trans,trans-Farnesyl diphosphate + Isopentenyl diphosphate <=> Diphosphate + Geranylgeranyl diphosphate (R02061, EC 2.5.1.29). Catalysed by geranylgeranyl diphosphate synthase, type II: Ddes_0955.

Further reactions:
  trans-Anhydromevalonate 5-phosphate => Isopentenyl phosphate. trans-Anhydromevalonate 5-phosphate <=> Isopentenyl phosphate + CO2 (R12895, EC 4.1.1.126). Catalysed by flavin prenyltransferase: Ddes_2278.
  1-Hydroxy-2-methyl-2-butenyl 4-diphosphate => Dimethylallyl diphosphate. Dimethylallyl diphosphate + 2 Oxidized ferredoxin + H2O <=> 1-Hydroxy-2-methyl-2-butenyl 4-diphosphate + 2 Reduced ferredoxin + 2 H+ (R08210, EC 1.17.7.4). Catalysed by 4-hydroxy-3-methylbut-2-en-1-yl diphosphate reductase: Ddes_2083.
  trans,trans-Farnesyl diphosphate => di-trans,poly-cis-Undecaprenyl diphosphate. trans,trans-Farnesyl diphosphate + 8 Isopentenyl diphosphate <=> di-trans,poly-cis-Undecaprenyl diphosphate + 8 Diphosphate (R06447, EC 2.5.1.31). Catalysed by undecaprenyl diphosphate synthase: Ddes_0518.
  trans,trans-Farnesyl diphosphate => all-trans-Octaprenyl diphosphate. trans,trans-Farnesyl diphosphate + 5 Isopentenyl diphosphate <=> all-trans-Octaprenyl diphosphate + 5 Diphosphate (R09248, EC 2.5.1.90). Catalysed by octaprenyl-diphosphate synthase: Ddes_1912.

Modules complete in this genome:
  C10-C20 isoprenoid biosynthesis, bacteria (M00364)
  C5 isoprenoid biosynthesis, non-mevalonate pathway (M00096)
